A KEGG organism pathway
Organism: Kwoniella bestiolae (Eukaryotes > Fungi > Basidiomycetes > Tremellomycetes)
Genes are placed on KEGG's reference pathway by orthology. The organism may not use every step.

Genes:
* I302_103538 (30206638): (RefSeq) ATPase GET3 [K01551; EC 7.3.2.7, 7.3.-.-]
* I302_109126 (30212671): signal recognition particle subunit SRP14 [K03104]
* I302_100213 (30207985): signal recognition particle subunit SRP19 [K03105]
* I302_107673 (30210987): (RefSeq) signal recognition particle protein SRP54 [K03106; EC 3.6.5.4]
* I302_103660 (30206764): signal recognition particle subunit SRP68 [K03107]
* I302_105209 (30212896): signal recognition particle subunit SRP72 [K03108]
* I302_101355 (30204437): signal recognition particle subunit SRP9 [K03109]
* I302_108993 (30212533): YidC/Oxa1 family membrane protein insertase [K03217]
* I302_105735 (30209254): protein transport protein SEC61 subunit gamma and related proteins [K07342]
* I302_107133 (30210000): protein transport protein SEC61 subunit beta [K09481]
* I302_106939 (30210194): (RefSeq) chaperone DnaK [K09490; EC 5.6.1.10]
* I302_102298 (30205389): translocation protein SEC63 [K09540]
* I302_104229 (30207337): mitochondrial inner membrane protease subunit 1 [K09647; EC 3.4.21.-]
* I302_104929 (30213399): mitochondrial inner membrane protease subunit 2 [K09648; EC 3.4.21.-]
* I302_105546 (30213228): protein transport protein SEC61 subunit alpha [K10956]
* I302_105338 (30213023): signal recognition particle receptor subunit beta [K12272]
* I302_105529 (30213211): translocation protein SEC62 [K12275]
* I302_105057 (30213268): signal peptidase complex subunit 1 [K12946; EC 3.4.-.-]
* I302_107347 (30211315): signal peptidase complex subunit 2 [K12947; EC 3.4.-.-]
* I302_106940 (30210193): signal peptidase complex subunit 3 [K12948; EC 3.4.-.-]
* I302_100463 (30208236): (RefSeq) signal peptidase I [K13280; EC 3.4.21.89]
* I302_102725 (30205817): signal recognition particle receptor subunit alpha [K13431]
* I302_106060 (30209584): small glutamine-rich tetratricopeptide repeat-containing protein alpha [K16365]
* I302_102869 (30205963): Golgi to ER traffic protein 4 [K23387]
* I302_104814 (30213516): SRP-independent targeting protein 2 [K27164]
* I302_102329 (30205421): SRP-independent targeting protein 3 [K27165]

The pathway described above: Protein export - Kwoniella bestiolae
KEGG pathway kbi03060
Class: Genetic Information Processing > Folding, sorting and degradation

The protein export is the active transport of proteins from the cytoplasm to the exterior of the cell, or to the periplasmic compartment in Gram-negative bacteria. The sec dependent pathway is the general protein export system that transports newly synthesized proteins into or across the cell membrane. The translocation channel is formed from a conserved trimeric membrane protein complex, called the Sec61/SecY complex. The twin-arginine translocation (Tat) pathway is another protein transport system that transports folded proteins in bacteria, archaea, and chloroplasts. Many Tat systems comprise three functionally different membrane proteins, TatA, TatB, and TatC, but TatA and TatE seem to have overlapping functions, with TatA having by far the more important role.
